Carbohydrate-active enzymes of one genome, by CAZy family (locus or protein name [GenBank protein]).
Glycoside Hydrolases (GH) in 19 proteins; GlycosylTransferases (GT) in 23 proteins; Carbohydrate Esterases (CE) in 2 proteins; Carbohydrate-Binding Modules (CBM) in 2 proteins

GH1 (1): RHODOSMS8_00099 [AWY99657.1]
GH3 (1): RHODOSMS8_01094 (NagZ) [AWZ00642.1]
GH4 (1): RHODOSMS8_00083 (MelA) [AWY99641.1]
GH5 (2): RHODOSMS8_01314 (fragment) [AWZ00856.1]; RHODOSMS8_00423 [AWY99976.1]
GH13 (1): RHODOSMS8_01178 (MalL) [AWZ00722.1]
GH20 (1): RHODOSMS8_02263 [AWZ01789.1]
GH23 (4): RHODOSMS8_01489 [AWZ01025.1]; RHODOSMS8_01286 (SlT) [AWZ00828.1]; RHODOSMS8_00555 (MltF) [AWZ00109.1]; RHODOSMS8_00258 (SlT) [AWY99815.1]
GH42 (1): RHODOSMS8_00084 [AWY99642.1]
GH46 (1): RHODOSMS8_00528 (CsN) [AWZ00082.1]
GH102 (1): RHODOSMS8_03124 (MltA) (fragment) [AWZ02634.1]
GH103 (1): RHODOSMS8_02372 (MltB) [AWZ01896.1]
GH178 (1): RHODOSMS8_01705 [AWZ01240.1]
GH186 (1): RHODOSMS8_03423 (MdoG) [AWZ02929.1]
GH188 (1): RHODOSMS8_03780 (IolX) [AWZ03278.1]
GHnc (1): RHODOSMS8_02325 [AWZ01849.1]
GT1 (1): RHODOSMS8_03779 (TylN) (fragment) [AWZ03277.1]
GT2 (4): RHODOSMS8_03422 (MdoH) [AWZ02928.1]; RHODOSMS8_01303 [AWZ00845.1]; RHODOSMS8_03686 [AWZ03184.1]; RHODOSMS8_00252 [AWY99809.1]
GT4 (5): RHODOSMS8_03516 (PimB) [AWZ03020.1]; RHODOSMS8_01703 (PimB) [AWZ01238.1]; RHODOSMS8_02330 (MgtA) [AWZ01854.1]; RHODOSMS8_02883 (MshA) [AWZ02397.1]; RHODOSMS8_01117 [AWZ00664.1]
GT9 (3): RHODOSMS8_01012 [AWZ00561.1]; RHODOSMS8_02595 (RfaQ) [AWZ02111.1]; RHODOSMS8_00294 (RfaF) [AWY99851.1]
GT19 (1): RHODOSMS8_00892 (LpxB) [AWZ00442.1]
GT26 (1): RHODOSMS8_03375 (WecG) [AWZ02881.1]
GT28 (1): RHODOSMS8_01896 (MurG) [AWZ01429.1]
GT30 (1): RHODOSMS8_00183 (WaaA) [AWY99741.1]
GT51 (4): RHODOSMS8_03253 (PbpG) [AWZ02763.1]; RHODOSMS8_01196 (PbpG) [AWZ00739.1]; RHODOSMS8_00762 (MrcA) [AWZ00315.1]; RHODOSMS8_00489 (PbpG) [AWZ00043.1]
GT119 (2): RHODOSMS8_01830 (MrdB) [AWZ01364.1]; RHODOSMS8_01897 (FtsW) [AWZ01430.1]
CE4 (1): RHODOSMS8_02695 (PgdA) [AWZ02210.1]
CE11 (1): RHODOSMS8_01888 (LpxC) [AWZ01421.1]
CBM50 (2): RHODOSMS8_01085 (NlpD) [AWZ00633.1]; RHODOSMS8_00625 [AWZ00179.1]

Together, these records describe Rhodobiaceae bacterium SMS8.